Organism: Nocardiopsis alborubida. Proteins placed by automatic annotation (unreviewed entries).

Sub-pathway: pyridoxal 5'-phosphate from pyridoxine 5'-phosphate
Step 1 of 1: pyridoxal 5'-phosphate synthase (EC 1.4.3.5). Genes: pdxH (HGB44_01945, A0A7X6M8C7)
  pyridoxine 5'-phosphate + O2 = pyridoxal 5'-phosphate + H2O2 [RHEA:15149]
  pyridoxamine 5'-phosphate + O2 + H2O = pyridoxal 5'-phosphate + H2O2 + NH4(+) [RHEA:15817]

Pathway: pyridoxal 5'-phosphate salvage (cofactor metabolism) in Nocardiopsis alborubida.
